One subsystem of Kluyveromyces_marxianus (Yeast-Species-GEMs, models), a genome-scale metabolic model of Kluyveromyces marxianus: 30 reactions and 13 genes.

- UDP-D-glucose [cytoplasm] -> (1->3)-beta-D-glucan [cell envelope] + H+ [cytoplasm] + UDP [cytoplasm]. 1,3-beta-glucan synthase (EC 2.4.1.34), encoded by GSC2 or FKS3 or (FKS1 and ELO2). KEGG R03118; MetaNetX MNXR107959.
- 2 hydrogen peroxide -> 2 H2O + oxygen in the cytoplasm. catalase (EC 1.11.1.6), encoded by CTT1. MetaNetX MNXR96455.
- 2 hydrogen peroxide -> 2 H2O + oxygen in the peroxisome. catalase (EC 1.11.1.6), encoded by CTA1. MetaNetX MNXR96455.
- dihydroxyacetone phosphate + H+ + NADH -> glycerol 3-phosphate + NAD in the cytoplasm. glycerol-3-phosphate dehydrogenase (NAD) (EC 1.1.1.8), encoded by GPD1 or GPD2. KEGG R00842; MetaNetX MNXR99876.
- dihydroxyacetone phosphate + H+ + NADH -> glycerol 3-phosphate + NAD in the mitochondrion. glycerol-3-phosphate dehydrogenase (NAD) (EC 1.1.1.8), encoded by GPD2. KEGG R00842; MetaNetX MNXR99876.
- H+ + methylglyoxal + NADPH -> (S)-lactaldehyde + NADP(+) in the cytoplasm. L-lactaldehyde:NADP+ 1-oxidoreductase (EC 1.1.1.-, 1.1.1.21, 1.1.1.265, 1.1.1.283), encoded by GRE3 or GRE2. KEGG R02260; MetaNetX MNXR101010.
- ATP + 1-phosphatidyl-1D-myo-inositol (1-16:0, 2-16:1) -> H+ + ADP + 1-phosphatidyl-1D-myo-inositol 4-phosphate (1-16:0, 2-16:1) in the cell envelope. phosphatidylinositol 4-kinase (1-16:0, 2-16:1), cell envelope (EC 2.7.1.67), encoded by LSB6 or STT4.
- ATP + 1-phosphatidyl-1D-myo-inositol 4-phosphate (1-16:0, 2-16:1) -> H+ + ADP + 1-phosphatidyl-1D-myo-inositol 4,5-bisphosphate (1-16:0, 2-16:1) in the cell envelope. PI 4-P 5-kinase (1-16:0, 2-16:1), cell envelope (EC 2.7.1.68), encoded by MSS4.
- ATP + 1-phosphatidyl-1D-myo-inositol (1-16:1, 2-16:1) -> H+ + ADP + 1-phosphatidyl-1D-myo-inositol 4-phosphate (1-16:1, 2-16:1) in the cell envelope. phosphatidylinositol 4-kinase (1-16:1, 2-16:1), cell envelope (EC 2.7.1.67), encoded by LSB6 or STT4.
- ATP + 1-phosphatidyl-1D-myo-inositol 4-phosphate (1-16:1, 2-16:1) -> H+ + ADP + 1-phosphatidyl-1D-myo-inositol 4,5-bisphosphate (1-16:1, 2-16:1) in the cell envelope. PI 4-P 5-kinase (1-16:1, 2-16:1), cell envelope (EC 2.7.1.68), encoded by MSS4.
- ATP + 1-phosphatidyl-1D-myo-inositol (1-18:0, 2-16:1) -> H+ + ADP + 1-phosphatidyl-1D-myo-inositol 4-phosphate (1-18:0, 2-16:1) in the cell envelope. phosphatidylinositol 4-kinase (1-18:0, 2-16:1), cell envelope (EC 2.7.1.67), encoded by LSB6 or STT4.
- ATP + 1-phosphatidyl-1D-myo-inositol 4-phosphate (1-18:0, 2-16:1) -> H+ + ADP + 1-phosphatidyl-1D-myo-inositol 4,5-bisphosphate (1-18:0, 2-16:1) in the cell envelope. PI 4-P 5-kinase (1-18:0, 2-16:1), cell envelope (EC 2.7.1.68), encoded by MSS4.
- ATP + 1-phosphatidyl-1D-myo-inositol (1-18:1, 2-16:1) -> H+ + ADP + 1-phosphatidyl-1D-myo-inositol 4-phosphate (1-18:1, 2-16:1) in the cell envelope. phosphatidylinositol 4-kinase (1-18:1, 2-16:1), cell envelope (EC 2.7.1.67), encoded by LSB6 or STT4.
- ATP + 1-phosphatidyl-1D-myo-inositol 4-phosphate (1-18:1, 2-16:1) -> H+ + ADP + 1-phosphatidyl-1D-myo-inositol 4,5-bisphosphate (1-18:1, 2-16:1) in the cell envelope. PI 4-P 5-kinase (1-18:1, 2-16:1), cell envelope (EC 2.7.1.68), encoded by MSS4.
- ATP + 1-phosphatidyl-1D-myo-inositol (1-16:0, 2-18:1) -> H+ + ADP + 1-phosphatidyl-1D-myo-inositol 4-phosphate (1-16:0, 2-18:1) in the cell envelope. phosphatidylinositol 4-kinase (1-16:0, 2-18:1), cell envelope (EC 2.7.1.67), encoded by LSB6 or STT4.
- ATP + 1-phosphatidyl-1D-myo-inositol 4-phosphate (1-16:0, 2-18:1) -> H+ + ADP + 1-phosphatidyl-1D-myo-inositol 4,5-bisphosphate (1-16:0, 2-18:1) in the cell envelope. PI 4-P 5-kinase (1-16:0, 2-18:1), cell envelope (EC 2.7.1.68), encoded by MSS4.
- ATP + 1-phosphatidyl-1D-myo-inositol (1-16:1, 2-18:1) -> H+ + ADP + 1-phosphatidyl-1D-myo-inositol 4-phosphate (1-16:1, 2-18:1) in the cell envelope. phosphatidylinositol 4-kinase (1-16:1, 2-18:1), cell envelope (EC 2.7.1.67), encoded by LSB6 or STT4.
- ATP + 1-phosphatidyl-1D-myo-inositol 4-phosphate (1-16:1, 2-18:1) -> H+ + ADP + 1-phosphatidyl-1D-myo-inositol 4,5-bisphosphate (1-16:1, 2-18:1) in the cell envelope. PI 4-P 5-kinase (1-16:1, 2-18:1), cell envelope (EC 2.7.1.68), encoded by MSS4.
- ATP + 1-phosphatidyl-1D-myo-inositol (1-18:0, 2-18:1) -> H+ + ADP + 1-phosphatidyl-1D-myo-inositol 4-phosphate (1-18:0, 2-18:1) in the cell envelope. phosphatidylinositol 4-kinase (1-18:0, 2-18:1), cell envelope (EC 2.7.1.67), encoded by LSB6 or STT4.
- ATP + 1-phosphatidyl-1D-myo-inositol 4-phosphate (1-18:0, 2-18:1) -> H+ + ADP + 1-phosphatidyl-1D-myo-inositol 4,5-bisphosphate (1-18:0, 2-18:1) in the cell envelope. PI 4-P 5-kinase (1-18:0, 2-18:1), cell envelope (EC 2.7.1.68), encoded by MSS4.
- ATP + 1-phosphatidyl-1D-myo-inositol (1-18:1, 2-18:1) -> H+ + ADP + 1-phosphatidyl-1D-myo-inositol 4-phosphate (1-18:1, 2-18:1) in the cell envelope. phosphatidylinositol 4-kinase (1-18:1, 2-18:1), cell envelope (EC 2.7.1.67), encoded by LSB6 or STT4.
- ATP + 1-phosphatidyl-1D-myo-inositol 4-phosphate (1-18:1, 2-18:1) -> H+ + ADP + 1-phosphatidyl-1D-myo-inositol 4,5-bisphosphate (1-18:1, 2-18:1) in the cell envelope. PI 4-P 5-kinase (1-18:1, 2-18:1), cell envelope (EC 2.7.1.68), encoded by MSS4.
- ATP + 1-phosphatidyl-1D-myo-inositol 4-phosphate (1-16:0, 2-16:1) -> ADP + H+ + 1-phosphatidyl-1D-myo-inositol 4,5-bisphosphate (1-16:0, 2-16:1) in the nucleus. PI 4-P 5-kinase (1-16:0, 2-16:1), nucleus (EC 2.7.1.68), encoded by MSS4.
- ATP + 1-phosphatidyl-1D-myo-inositol 4-phosphate (1-16:1, 2-16:1) -> ADP + H+ + 1-phosphatidyl-1D-myo-inositol 4,5-bisphosphate (1-16:1, 2-16:1) in the nucleus. PI 4-P 5-kinase (1-16:1, 2-16:1), nucleus (EC 2.7.1.68), encoded by MSS4.
- ATP + 1-phosphatidyl-1D-myo-inositol 4-phosphate (1-18:0, 2-16:1) -> ADP + H+ + 1-phosphatidyl-1D-myo-inositol 4,5-bisphosphate (1-18:0, 2-16:1) in the nucleus. PI 4-P 5-kinase (1-18:0, 2-16:1), nucleus (EC 2.7.1.68), encoded by MSS4.
- ATP + 1-phosphatidyl-1D-myo-inositol 4-phosphate (1-18:1, 2-16:1) -> ADP + H+ + 1-phosphatidyl-1D-myo-inositol 4,5-bisphosphate (1-18:1, 2-16:1) in the nucleus. PI 4-P 5-kinase (1-18:1, 2-16:1), nucleus (EC 2.7.1.68), encoded by MSS4.
- ATP + 1-phosphatidyl-1D-myo-inositol 4-phosphate (1-16:0, 2-18:1) -> ADP + H+ + 1-phosphatidyl-1D-myo-inositol 4,5-bisphosphate (1-16:0, 2-18:1) in the nucleus. PI 4-P 5-kinase (1-16:0, 2-18:1), nucleus (EC 2.7.1.68), encoded by MSS4.
- ATP + 1-phosphatidyl-1D-myo-inositol 4-phosphate (1-16:1, 2-18:1) -> ADP + H+ + 1-phosphatidyl-1D-myo-inositol 4,5-bisphosphate (1-16:1, 2-18:1) in the nucleus. PI 4-P 5-kinase (1-16:1, 2-18:1), nucleus (EC 2.7.1.68), encoded by MSS4.
- ATP + 1-phosphatidyl-1D-myo-inositol 4-phosphate (1-18:0, 2-18:1) -> ADP + H+ + 1-phosphatidyl-1D-myo-inositol 4,5-bisphosphate (1-18:0, 2-18:1) in the nucleus. PI 4-P 5-kinase (1-18:0, 2-18:1), nucleus (EC 2.7.1.68), encoded by MSS4.
- ATP + 1-phosphatidyl-1D-myo-inositol 4-phosphate (1-18:1, 2-18:1) -> ADP + H+ + 1-phosphatidyl-1D-myo-inositol 4,5-bisphosphate (1-18:1, 2-18:1) in the nucleus. PI 4-P 5-kinase (1-18:1, 2-18:1), nucleus (EC 2.7.1.68), encoded by MSS4.

Genes: GSC2, FKS3, FKS1, ELO2, CTT1, CTA1, GPD1, GPD2, GRE3, GRE2, LSB6, STT4, MSS4

Subsystem: MAPK signaling pathway - yeast